Organism: Saccharum spontaneum
Source: MapMan bin assignment (PLAZA 5.0)

Genes assigned to this bin (3):
- Sspon.06G0000750-1A
- Sspon.06G0000750-2C
- Sspon.06G0000750-3D

MapMan bin: External stimuli response > salinity > gibberellin-abscisic acid signalling pathways crosstalk > ubiquitin protein ligase (XERICO)
Identifier: 26.6.2.2
Parent bin: External stimuli response > salinity > gibberellin-abscisic acid signalling pathways crosstalk
